Biotin metabolism in Clostridium dakarense FF1
Subsystem of AGORA2 Clostridium dakarense FF1, a genome-scale metabolic model of Clostridium dakarense FF1, version 2.01. It holds 5 reactions and 7 genes.

- L-alanine + H+ + Pimeloyl-CoA <=> 8-Amino-7-oxononanoate + CO2 + CoA in the cytosol. 8-amino-7-oxononanoate synthase (EC 2.3.1.47), encoded by BN899_RS16505.
- 8-Amino-7-oxononanoate + S-Adenosyl-L-methionine <=> S-Adenosyl-4-methylthio-2-oxobutanoate + 7,8-Diaminononanoate in the cytosol. adenosylmethionine-8-amino-7-oxononanoate transaminase (EC 2.6.1.62), encoded by BN899_RS16490.
- ATP + CO2 + 7,8-Diaminononanoate => ADP + Dethiobiotin + 3 H+ + phosphate in the cytosol. dethiobiotin synthase (EC 6.3.3.3), encoded by BN899_RS16485.
- S-Adenosyl-L-methionine + Dethiobiotin + Sulfur => Biotin + 5-Deoxyadenosine + H+ + L-methionine in the cytosol. Biotin synthase (EC 2.8.1.6), encoded by BN899_RS16480.
- Holocarboxylase (biotin covalent bound to Lys residue of apoC) + ATP + Bicarbonate => ADP + Carboxybiotin-carboxyl-carrier protein + H+ + phosphate in the cytosol. biotin-carboxyl-carrier-protein:carbon-dioxide ligase (ADP-forming), encoded by BN899_RS06805 and unknown gene and BN899_RS15330 and BN899_RS06810.

Genes: BN899_RS16490, BN899_RS16505, BN899_RS06805, BN899_RS15330, BN899_RS06810, BN899_RS16480, BN899_RS16485